# Helicobacter pylori P12

Carbohydrate-active enzymes of this genome, by CAZy family (locus or protein name [GenBank protein]).
Taxonomy ID: 570508
Lineage: cellular organisms; Bacteria; Pseudomonadati; Campylobacterota; Epsilonproteobacteria; Campylobacterales; Helicobacteraceae; Helicobacter; Helicobacter pylori
Glycoside Hydrolases (GH) in 3 proteins; GlycosylTransferases (GT) in 25 proteins; Carbohydrate Esterases (CE) in 1 proteins; Carbohydrate-Binding Modules (CBM) in 1 proteins

GH23 (1): HPP12_0658 [ACJ07811.1]
GH23+CBM50 (1): HPP12_1563 (DniR) [ACJ08709.1]
GH24 (1): HPP12_0335 [ACJ07492.1]
GT2 (1): HPP12_0104 [ACJ07264.1]
GT4 (1): HPP12_1003 (CapJ) [ACJ08155.1]
GT8 (4): HPP12_0158 [ACJ07318.1]; HPP12_1070 [ACJ08222.1]; HPP12_1388 [ACJ08536.1]; HPP12_1569 [ACJ08715.1]
GT9 (3): HPP12_1250 [ACJ08402.1]; HPP12_1157 [ACJ08309.1]; HPP12_0278 [ACJ07436.1]
GT10 (2): HPP12_0664 (FucT) [ACJ07817.1]; HPP12_1042 [ACJ08194.1]
GT11 (1): HPP12_0096 [ACJ07256.1]
GT19 (1): HPP12_0867 (LpxB) [ACJ08019.1]
GT25 (3): HPP12_0833 [ACJ07985.1]; HPP12_0811 [ACJ07963.1]; HPP12_0628 [ACJ07781.1]
GT28 (1): HPP12_1121 (MurG) [ACJ08273.1]
GT30 (1): HPP12_0953 [ACJ08105.1]
GT51 (1): HPP12_0604 (Pbp-1A) [ACJ07757.1]
GT82 (1): HPP12_0218 [ACJ07377.1]
GT119 (2): HPP12_0752 (RodA) [ACJ07904.1]; HPP12_1552 (FtsW) [ACJ08698.1]
GT121 (1): HPP12_0405 [ACJ07562.1]
GTnc (2): HPP12_1249 [ACJ08401.1]; HPP12_0324 [ACJ07481.1]
CE11 (1): HPP12_0392 (LpxC) [ACJ07549.1]